Organism: Actinomadura rubteroloni. Proteins placed by automatic annotation (unreviewed entries).

Sub-pathway: ppGpp from GTP
Step 1 of 2: GTP diphosphokinase (EC 2.7.6.5). Genes: relA (BTM25_43810, A0A2P4UDY0)
  GTP + ATP = guanosine 3'-diphosphate 5'-triphosphate + AMP [RHEA:22088]

Pathway: ppGpp biosynthesis (purine metabolism) in Actinomadura rubteroloni.
